Murein Biosynthesis in Nocardioides lianchengensis CGMCC 4 6858
Subsystem of EMBL GEMs Nocardioides lianchengensis CGMCC 4 6858, a genome-scale metabolic model of Nocardioides lianchengensis CGMCC 4 6858. It holds 10 reactions and 4 genes.
The model file names no subsystems; reactions are grouped by the subsystem or pathway that their identifiers have in BiGG, VMH, KEGG or MetaCyc, so a group may be only a fragment of its pathway.

- H2O + Two linked disacharide pentapeptide and tripeptide murein units (uncrosslinked, middle of chain) => D-Alanine + Two linked disacharide tetrapeptide and tripeptide murein units (uncrosslinked, middle of chain) in the periplasm. Murein D,D-carboxypeptidase (murein5p3p) (periplasm) (EC 3.4.16.4), encoded by WP_090853642.1.
- 2 Undecaprenyl-diphospho-N-acetylmuramoyl-(N-acetylglucosamine)-L-ala-D-glu-meso-2,6-diaminopimeloyl-D-ala-D-ala [cytosol] => 2 H+ [cytosol] + 2 Undecaprenyl diphosphate [cytosol] + Two linked disacharide pentapeptide murein units (uncrosslinked, middle of chain) [periplasm]. Murein polymerizing transglycosylase, encoded by WP_090851488.1 or WP_090854629.1.
- Two linked disacharide pentapeptide murein units (uncrosslinked, middle of chain) => D-Alanine + Two disacharide linked murein units, pentapeptide crosslinked tetrapeptide (A2pm->D-ala) (middle of chain) in the periplasm. Murein crosslinking transpeptidase 1A:(A2pm->D-ala) (periplasm), encoded by WP_090853268.1.
- H2O + Two disacharide linked murein units, pentapeptide crosslinked tetrapeptide (A2pm->D-ala) (middle of chain) => D-Alanine + Two disacharide linked murein units, tetrapeptide corsslinked tetrapeptide (A2pm->D-ala) (middle of chain) in the periplasm. Murein D,D-carboxypeptidase (murein5px4p) (periplasm) (EC 3.4.16.4), encoded by WP_090853642.1.
- Two linked disacharide pentapeptide murein units (uncrosslinked, middle of chain) => D-Alanyl-D-alanine + Two disacharide linked murein units, pentapeptide corsslinked tripeptide (A2pm->A2pm) (middle of chain) in the periplasm. Murein crosslinking transpeptidase 1B:(A2pm->A2pm) (periplasm), encoded by WP_090853268.1.
- H2O + Two linked disacharide pentapeptide murein units (uncrosslinked, middle of chain) => D-Alanine + Two linked disacharide pentapeptide and tetrapeptide murein units (uncrosslinked, middle of chain) in the periplasm. Murein D,D-carboxypeptidase (murein5p5p) (periplasm) (EC 3.4.16.4), encoded by WP_090853642.1.
- H2O + Two linked disacharide pentapeptide and tetrapeptide murein units (uncrosslinked, middle of chain) => D-Alanine + Two linked disacharide tetrapeptide murein units (uncrosslinked, middle of chain) in the periplasm. Murein D,D-carboxypeptidase (murein5p4p) (periplasm) (EC 3.4.16.4), encoded by WP_090853642.1.
- Undecaprenyl-diphospho-N-acetylmuramoyl-(N-acetylglucosamine)-L-ala-D-glu-meso-2,6-diaminopimeloyl-D-ala-D-ala [cytosol] + Two linked disacharide pentapeptide murein units (uncrosslinked, middle of chain) [periplasm] => H+ [cytosol] + Undecaprenyl diphosphate [cytosol] + Three linked disacharide pentapeptide murein units (uncrosslinked, middle of chain) [periplasm]. Murein polymerizing transglycosylase 2 (three linked units), no gene assigned.
- Three linked disacharide pentapeptide murein units (uncrosslinked, middle of chain) => 2 D-Alanine + Three disacharide linked murein units (pentapeptide crosslinked tetrapeptide (A2pm->D-ala) tetrapeptide corsslinked tetrapeptide (A2pm->D-ala)) (middle of chain) in the periplasm. Murein crosslinking transpeptidase 1A:(A2pm->D-ala) (periplasm), encoded by WP_090853268.1.
- H2O + Three disacharide linked murein units (pentapeptide crosslinked tetrapeptide (A2pm->D-ala) tetrapeptide corsslinked tetrapeptide (A2pm->D-ala)) (middle of chain) => D-Alanine + Three disacharide linked murein units (tetrapeptide crosslinked tetrapeptide (A2pm->D-ala) & tetrapeptide corsslinked tetrapeptide (A2pm->D-ala)) (middle of chain) in the periplasm. Murein D,D-carboxypeptidase (murein5px4px4p) (periplasm) (EC 3.4.16.4), encoded by WP_090853642.1.